AGORA2 Eggerthella lenta Valencia: Glyoxylate and dicarboxylate metabolism
Organism: Eggerthella lenta Valencia
7 reactions and 56 genes.

- 2-Hydroxy-3-oxoadipate + CO2 <-> 2-Oxoglutarate + glyoxylate + H+ in the cytosol. 2-Hydroxy-3-oxoadipate glyoxylate-lyase (carboxylating), encoded by Eggerthella_lenta_Valencia.CDS.679 or Eggerthella_lenta_Valencia.CDS.679_CDS.
- glyoxylate + H2O + NAD+ -> 2 H+ + NADH + oxalate(2-) in the cytosol. Glyoxylate Oxidase, encoded by Eggerthella_lenta_Valencia.CDS.2340_CDS or Eggerthella_lenta_Valencia.CDS.2340.
- Formate + NAD+ -> CO2 + NADH in the cytosol. Formate Dehydrogenase (EC 1.2.1.2), encoded by (Eggerthella_lenta_Valencia.CDS.1232 or Eggerthella_lenta_Valencia.CDS.1232_CDS or Eggerthella_lenta_Valencia.CDS.1231_CDS or Eggerthella_lenta_Valencia.CDS.1231) or (Eggerthella_lenta_Valencia.CDS.499_CDS or Eggerthella_lenta_Valencia.CDS.499) or (Eggerthella_lenta_Valencia.CDS.1287_CDS or Eggerthella_lenta_Valencia.CDS.946 or Eggerthella_lenta_Valencia.CDS.3009_CDS or Eggerthella_lenta_Valencia.CDS.965_CDS or Eggerthella_lenta_Valencia.CDS.3009 or Eggerthella_lenta_Valencia.CDS.2045_CDS or Eggerthella_lenta_Valencia.CDS.1443_CDS or Eggerthella_lenta_Valencia.CDS.946_CDS or Eggerthella_lenta_Valencia.CDS.1859 or Eggerthella_lenta_Valencia.CDS.2641 or Eggerthella_lenta_Valencia.CDS.2641_CDS or Eggerthella_lenta_Valencia.CDS.2776 or Eggerthella_lenta_Valencia.CDS.2773_CDS or Eggerthella_lenta_Valencia.CDS.589 or Eggerthella_lenta_Valencia.CDS.2673_CDS or Eggerthella_lenta_Valencia.CDS.2045 or Eggerthella_lenta_Valencia.CDS.612_CDS or Eggerthella_lenta_Valencia.CDS.612 or Eggerthella_lenta_Valencia.CDS.965 or Eggerthella_lenta_Valencia.CDS.748 or Eggerthella_lenta_Valencia.CDS.1859_CDS or Eggerthella_lenta_Valencia.CDS.2776_CDS or Eggerthella_lenta_Valencia.CDS.589_CDS or Eggerthella_lenta_Valencia.CDS.2773 or Eggerthella_lenta_Valencia.CDS.748_CDS or Eggerthella_lenta_Valencia.CDS.2673 or Eggerthella_lenta_Valencia.CDS.1443 or Eggerthella_lenta_Valencia.CDS.1847 or Eggerthella_lenta_Valencia.CDS.2647_CDS or Eggerthella_lenta_Valencia.CDS.2647 or Eggerthella_lenta_Valencia.CDS.1287 or Eggerthella_lenta_Valencia.CDS.1847_CDS) or (Eggerthella_lenta_Valencia.CDS.1236_CDS or Eggerthella_lenta_Valencia.CDS.2370_CDS or Eggerthella_lenta_Valencia.CDS.2370 or Eggerthella_lenta_Valencia.CDS.1236).
- CO2 + glycolaldehyde -> H+ + 3-hydroxypyruvate in the cytosol. Glycoaldehyde:CO2 ligase (EC 4.1.1.40), encoded by Eggerthella_lenta_Valencia.CDS.2470_CDS or Eggerthella_lenta_Valencia.CDS.158_CDS or Eggerthella_lenta_Valencia.CDS.2470 or Eggerthella_lenta_Valencia.CDS.158.
- ATP + D-glycerate -> D-Glycerate 2-phosphate + ADP + H+ in the cytosol. Glycerate Kinase (EC 2.7.1.165, 2.7.1.31), encoded by Eggerthella_lenta_Valencia.CDS.660 or Eggerthella_lenta_Valencia.CDS.660_CDS.
- 2-phosphonatoglycolate(3-) + H2O -> glycolate + phosphate in the cytosol. Phosphoglycolate Phosphatase (EC 3.1.3.18), encoded by Eggerthella_lenta_Valencia.CDS.550_CDS or Eggerthella_lenta_Valencia.CDS.550.
- L-tartrate -> H2O + Oxaloacetate in the cytosol. L(+)-tartrate dehydratase (EC 4.2.1.32), encoded by Eggerthella_lenta_Valencia.CDS.1615_CDS or Eggerthella_lenta_Valencia.CDS.1615.